PlantSEED subsystem: Homomethionine biosynthesis

Organism: Citrus clementina. PlantSEED functional roles with their genes and reactions; genes were assigned by protein similarity to curated Arabidopsis enzymes.

2-oxo-5-methylthiopentanoate transaminase (EC 2.6.1.-)
  genes: Ciclev10025674m
  8-Methylthio-2-octanoic acid + Amino-Acids-20 <=> Tetrahomomethionine + 2-Oxo-carboxylates
  10-Methylthio-2-decanoic acid + Amino-Acids-20 <=> Hexahomomethionine + 2-Oxo-carboxylates
  2-Oxo-6-methylthiohexanoic acid + Amino-Acids-20 <=> Dihomomethionine + 2-Oxo-carboxylates
  9-Methylthio-2-nonanoic acid + Amino-Acids-20 <=> Pentahomomethionine + 2-Oxo-carboxylates
  2-Oxo-7-methylthioheptanoic acid + Amino-Acids-20 <=> Trihomomethionine + 2-Oxo-carboxylates
  2-Oxo-5-methylthiopentanoic acid + Amino-Acids-20 <=> Homomethionine + 2-Oxo-carboxylates

Class: Amino acids; Specialized metabolism

MetaCyc pathways covered: L-homomethionine biosynthesis; aliphatic glucosinolate biosynthesis, side chain elongation cycle